Protein lipoylation via endogenous pathway in Glaesserella parasuis SH0165

Class: Protein modification. Proteins placed by automatic annotation (unreviewed entries).

Sub-pathway: protein N(6)-(lipoyl)lysine from octanoyl-[acyl-carrier-protein]
Step 1 of 2: lipoyl(octanoyl) transferase (EC 2.3.1.181). Genes: lipB (HAPS_1236, B8F680)
  octanoyl-[ACP] + L-lysyl-[protein] = N(6)-octanoyl-L-lysyl-[protein] + holo-[ACP] + H(+) [RHEA:17665]
